Organism: Gordonia spumicola. Proteins placed by automatic annotation (unreviewed entries).

Sub-pathway: menaquinol from 1,4-dihydroxy-2-naphthoate
Step 1 of 2: 1,4-dihydroxy-2-naphthoate polyprenyltransferase (EC 2.5.1.74). Genes: menA (nbrc107696_01310, A0A7I9V2P8)
  an all-trans-polyprenyl diphosphate + 1,4-dihydroxy-2-naphthoate + H(+) = a 2-demethylmenaquinol + CO2 + diphosphate [RHEA:26478]
Step 2 of 2: demethylmenaquinone methyltransferase (EC 2.1.1.163). Genes: menG (nbrc107696_01640, A0A7I9V2S0)
  a 2-demethylmenaquinol + S-adenosyl-L-methionine = a menaquinol + S-adenosyl-L-homocysteine + H(+) [RHEA:42640]

Not placed at a step:
Member: o-succinylbenzoate synthase (EC 4.2.1.113). Genes: menC (nbrc107696_03050, A0A7I9V371)
  (1R,6R)-6-hydroxy-2-succinyl-cyclohexa-2,4-diene-1-carboxylate = 2-succinylbenzoate + H2O [RHEA:10196]
Member: 2-succinyl-5-enolpyruvyl-6-hydroxy-3-cyclohexene-1-carboxylic-acid synthase (EC 2.2.1.9). Genes: menD (nbrc107696_01620, A0A7I9V2T5)
  isochorismate + 2-oxoglutarate + H(+) = 5-enolpyruvoyl-6-hydroxy-2-succinyl-cyclohex-3-ene-1-carboxylate + CO2 [RHEA:25593]
Member: 1,4-dihydroxy-2-naphthoyl-CoA synthase (EC 4.1.3.36). Genes: menB (nbrc107696_01540, A0A7I9V2Q8)
  2-succinylbenzoyl-CoA + H(+) = 1,4-dihydroxy-2-naphthoyl-CoA + H2O [RHEA:26562]

Pathway: menaquinone biosynthesis (quinol/quinone metabolism) in Gordonia spumicola.
